Triacylglycerol metabolism in Capsella rubella

Organism: Capsella rubella. PlantSEED functional roles with their genes and reactions; genes were assigned by protein similarity to curated Arabidopsis enzymes.

Glycerol-3-phosphate acyltransferase (EC 2.3.1.15)
  genes: Carubv10026601m, Carubv10008716m, Carubv10000657m, Carubv10012249m, Carubv10012611m
  Glycerol-3-phosphate + Acyl-[acyl-carrier protein] <=> ACP + ACYL-SN-GLYCEROL-3P
  Glycerol-3-phosphate + Palmitoyl-CoA <=> CoA + 1-Palmitoylglycerol 3-phosphate
  Glycerol-3-phosphate + strcoa <=> CoA + 1-octadecanoyl-sn-glycerol 3-phosphate
1-acyl-sn-glycerol-3-phosphate acyltransferase (EC 2.3.1.51)
  genes: Carubv10004917m, Carubv10012002m, Carubv10017420m, Carubv10020475m, Carubv10013968m, Carubv10020418m, Carubv10005118m, Carubv10022309m
  Acyl-[acyl-carrier protein] + ACYL-SN-GLYCEROL-3P <=> ACP + L-PHOSPHATIDATE
  Palmitoyl-CoA + 1-Palmitoylglycerol 3-phosphate <=> CoA + dipalmitoyl phosphatidate
Phospholipid:diacylglycerol acyltransferase (EC 2.3.1.158)
  genes: Carubv10002446m, Carubv10020125m, Carubv10009061m
  1,2-Diacyl-sn-glycerol + Lecithin <=> 2-Lysophosphatidylcholines + Triacylglycerols
Phosphatidate phosphatase (EC 3.1.3.4)
  genes: Carubv10015082m, Carubv10014038m, Carubv10009800m, Carubv10017628m, Carubv10017341m
  H2O + dipalmitoyl phosphatidate => Phosphate + 1,2-dipalmitoylglycerol
Diacylglycerol O-acyltransferase (EC 2.3.1.20)
  genes: Carubv10028646m, Carubv10004683m, Carubv10015450m, Carubv10011099m, Carubv10018454m
  Butyryl-CoA + 1,2-dibutyrin <=> CoA + Tributyrin

Class: Lipids

MetaCyc pathways covered: diacylglycerol and triacylglycerol biosynthesis